Photosynthesis > photophosphorylation > chlororespiration
Solanum tuberosum, MapMan bin assignment (PLAZA 5.0)

Identifier: 1.1.8
Parent bin: Photosynthesis > photophosphorylation
Child terms with annotated genes: Photosynthesis > photophosphorylation > chlororespiration > NADH dehydrogenase-like (NDH) complex (38); Photosynthesis > photophosphorylation > chlororespiration > non-heme diiron quinol oxidase (PTOX) (1)

Photosynthesis > photophosphorylation > chlororespiration > NADH dehydrogenase-like (NDH) complex (38):
LOC102600849, LOC102577751, LOC102588529, LOC102602349, PGSC0003DMG400025122, LOC102584293, LOC102594922, LOC102593344, PGSC0003DMG400015304, LOC102598030, LOC102593855, LOC102588849, LOC102594819, LOC102586399, LOC102580011, LOC102601546, LOC102591210, LOC102584759, LOC102581039, LOC102577525, LOC102593667, LOC102590177, LOC102582493, LOC102593240, LOC102592680,
LOC102601753, LOC102579009, LOC102601327, LOC102590174, ndhE, LOC102584581, ndhI, LOC102582039, LOC102587813, PGSC0003DMG400029008, LOC102595808, PGSC0003DMG400006986, LOC102591571

Photosynthesis > photophosphorylation > chlororespiration > non-heme diiron quinol oxidase (PTOX) (1):
LOC102605095
